Organism: Bos indicus. Proteins placed by automatic annotation (unreviewed entries).

Sub-pathway: D-glyceraldehyde 3-phosphate and glycerone phosphate from D-glucose
Step 1 of 4: hexokinase (EC 2.7.1.1); glucokinase (EC 2.7.1.2). Genes: GCK (A0A6P5BQW4), HK3 (A0A6P5C3S5)
  D-glucose + ATP = D-glucose 6-phosphate + ADP + H(+) [RHEA:17825]
  a D-hexose + ATP = a D-hexose 6-phosphate + ADP + H(+) [RHEA:22740]
Step 1 of 4: hexokinase (EC 2.7.1.1); glucokinase (EC 2.7.1.2). Genes: HK2 (A0A6P5CIW8)
  D-glucose + ATP = D-glucose 6-phosphate + ADP + H(+) [RHEA:17825]
  a D-hexose + ATP = a D-hexose 6-phosphate + ADP + H(+) [RHEA:22740]
  D-fructose + ATP = D-fructose 6-phosphate + ADP + H(+) [RHEA:16125]
Step 2 of 4: glucose-6-phosphate isomerase (EC 5.3.1.9). Genes: GPI (A0A6P5DB13)
  alpha-D-glucose 6-phosphate = beta-D-fructose 6-phosphate [RHEA:11816]
Step 3 of 4: 6-phosphofructokinase (EC 2.7.1.11). Genes: PFKM (A0A6P5BNE5), PFKL (A0A6P5C0C7), PFKP (A0A6P5CUM8)
  beta-D-fructose 6-phosphate + ATP = beta-D-fructose 1,6-bisphosphate + ADP + H(+) [RHEA:16109]
Step 4 of 4: fructose-bisphosphate aldolase (EC 4.1.2.13). Genes: ALDOB (A0A6P5C9U8), ALDOC (A0A6P5DLA3)
  beta-D-fructose 1,6-bisphosphate = D-glyceraldehyde 3-phosphate + dihydroxyacetone phosphate [RHEA:14729]
Step 4 of 4: fructose-bisphosphate aldolase (EC 4.1.2.13). Genes: ALDOA (A0A6P5DY27)
  beta-D-fructose 1,6-bisphosphate = D-glyceraldehyde 3-phosphate + dihydroxyacetone phosphate [RHEA:14729]
  beta-D-fructose 1-phosphate = D-glyceraldehyde + dihydroxyacetone phosphate [RHEA:30851]

Sub-pathway: D-glyceraldehyde 3-phosphate from glycerone phosphate
Step 1 of 1: triose-phosphate isomerase (EC 5.3.1.1); methylglyoxal synthase (EC 4.2.3.3). Genes: TPI1 (A0A6P5BSD8)
  D-glyceraldehyde 3-phosphate = dihydroxyacetone phosphate [RHEA:18585]
  dihydroxyacetone phosphate = methylglyoxal + phosphate [RHEA:17937]

Sub-pathway: pyruvate from D-glyceraldehyde 3-phosphate
Step 1 of 5: glyceraldehyde-3-phosphate dehydrogenase (phosphorylating) (EC 1.2.1.12); glyceraldehyde-3-phosphate dehydrogenase (NAD(P)(+)) (phosphorylating) (EC 1.2.1.59). Genes: GAPDHS (A0A6P5D911)
  D-glyceraldehyde 3-phosphate + phosphate + NAD(+) = (2R)-3-phospho-glyceroyl phosphate + NADH + H(+) [RHEA:10300]
Step 1 of 5: glyceraldehyde-3-phosphate dehydrogenase (phosphorylating) (EC 1.2.1.12); glyceraldehyde-3-phosphate dehydrogenase (NAD(P)(+)) (phosphorylating) (EC 1.2.1.59). Genes: GAPDH (A0A6P5BSF2)
  D-glyceraldehyde 3-phosphate + phosphate + NAD(+) = (2R)-3-phospho-glyceroyl phosphate + NADH + H(+) [RHEA:10300]
  S-nitroso-L-cysteinyl-[GAPDH] + L-cysteinyl-[protein] = L-cysteinyl-[GAPDH] + S-nitroso-L-cysteinyl-[protein] [RHEA:66684]
Step 2 of 5: phosphoglycerate kinase (EC 2.7.2.3). Genes: PGK2 (A0A6P5DRH3)
  (2R)-3-phosphoglycerate + ATP = (2R)-3-phospho-glyceroyl phosphate + ADP [RHEA:14801]
Step 4 of 5: phosphopyruvate hydratase (EC 4.2.1.11). Genes: ENO4 (A0A6P5AVI9), ENO1 (A0A6P5D1R6), ENO3 (A0A6P5DEW1)
  (2R)-2-phosphoglycerate = phosphoenolpyruvate + H2O [RHEA:10164]
Step 5 of 5: pyruvate kinase (EC 2.7.1.40). Genes: PKLR (A0A6P5B9I1), PKM (A0A6P5CD73)
  pyruvate + ATP = phosphoenolpyruvate + ADP + H(+) [RHEA:18157]

Not placed at a step:
Other members. Genes: ENO2 (A0A6P5BC81), ENO1 (A0A6P5D509)

Pathway: glycolysis (carbohydrate degradation) in Bos indicus.
